One subsystem of KBase model GCF_001412575.1, a genome-scale metabolic model of Limnohabitans sp. 103DPR2: 17 reactions and 21 genes.
The model file names no subsystems; reactions are grouped by the subsystem or pathway that their identifiers have in BiGG, VMH, KEGG or MetaCyc, so a group may be only a fragment of its pathway.

reaction | equation | compartment | EC | gene rule | PMID
(S)-3-Hydroxyhexadecanoyl-CoA:NAD+ oxidoreductase | NAD + (S)-3-Hydroxyhexadecanoyl-CoA <=> NADH + H+ + 3-Oxopalmitoyl-CoA | cytosol | 1.1.1.211, 1.1.1.35 | L103DPR2_RS09340 and L103DPR2_RS07345 and L103DPR2_RS10720 and L103DPR2_RS08955 | -
myristoyl-CoA:acetylCoA C-myristoyltransferase | Acetyl-CoA + Myristoyl-CoA <=> CoA + 3-Oxopalmitoyl-CoA | cytosol | 2.3.1.155, 2.3.1.16 | L103DPR2_RS07845 and L103DPR2_RS00155 and L103DPR2_RS08950 and L103DPR2_RS11430 | -
Hexanoyl-CoA:acetyl-CoA C-acyltransferase | Acetyl-CoA + Hexanoyl-CoA <=> CoA + 3-Oxooctanoyl-CoA | cytosol | 2.3.1.16 | L103DPR2_RS11430 and L103DPR2_RS00155 and L103DPR2_RS08950 and L103DPR2_RS07845 | -
(S)-Hydroxyoctanoyl-CoA:NAD+ oxidoreductase | NAD + (S)-Hydroxyoctanoyl-CoA <=> NADH + H+ + 3-Oxooctanoyl-CoA | cytosol | 1.1.1.211, 1.1.1.35 | L103DPR2_RS09340 and L103DPR2_RS07345 and L103DPR2_RS10720 and L103DPR2_RS08955 | -
(S)-Hydroxydecanoyl-CoA hydro-lyase | (S)-Hydroxydecanoyl-CoA <=> H2O + (2E)-Decenoyl-CoA | cytosol | 4.2.1.17, 4.2.1.74 | L103DPR2_RS02895 and L103DPR2_RS02265 and L103DPR2_RS12870 and L103DPR2_RS08955 and L103DPR2_RS08785 and L103DPR2_RS03210 and L103DPR2_RS12875 and L103DPR2_RS09345 and L103DPR2_RS12220 and L103DPR2_RS00540 and L103DPR2_RS04300 and L103DPR2_RS07360 | -
(S)-3-Hydroxydodecanoyl-CoA hydro-lyase | (S)-3-Hydroxydodecanoyl-CoA <=> H2O + (2E)-Dodecenoyl-CoA | cytosol | 4.2.1.17, 4.2.1.74 | L103DPR2_RS02895 and L103DPR2_RS02265 and L103DPR2_RS12870 and L103DPR2_RS08955 and L103DPR2_RS08785 and L103DPR2_RS03210 and L103DPR2_RS12875 and L103DPR2_RS09345 and L103DPR2_RS12220 and L103DPR2_RS00540 and L103DPR2_RS04300 and L103DPR2_RS07360 | -
(S)-3-Hydroxytetradecanoyl-CoA:NAD+ oxidoreductase | NAD + (S)-3-Hydroxytetradecanoyl-CoA <=> NADH + H+ + 3-Oxotetradecanoyl-CoA | cytosol | 1.1.1.211, 1.1.1.35 | L103DPR2_RS09340 and L103DPR2_RS07345 and L103DPR2_RS10720 and L103DPR2_RS08955 | -
Lauroyl-CoA:acetyl-CoA C-acyltransferase | Acetyl-CoA + Lauroyl-CoA <=> CoA + 3-Oxotetradecanoyl-CoA | cytosol | 2.3.1.16 | L103DPR2_RS11430 and L103DPR2_RS00155 and L103DPR2_RS08950 and L103DPR2_RS07845 | -
(S)-3-Hydroxyhexadecanoyl-CoA hydro-lyase | (S)-3-Hydroxyhexadecanoyl-CoA <=> H2O + (2E)-Hexadecenoyl-CoA | cytosol | 4.2.1.17, 4.2.1.74 | L103DPR2_RS02895 and L103DPR2_RS02265 and L103DPR2_RS12870 and L103DPR2_RS08955 and L103DPR2_RS08785 and L103DPR2_RS03210 and L103DPR2_RS12875 and L103DPR2_RS09345 and L103DPR2_RS12220 and L103DPR2_RS00540 and L103DPR2_RS04300 and L103DPR2_RS07360 | -
(S)-Hydroxydecanoyl-CoA:NAD+ oxidoreductase | NAD + (S)-Hydroxydecanoyl-CoA <=> NADH + H+ + 3-Oxodecanoyl-CoA | cytosol | 1.1.1.211, 1.1.1.35 | L103DPR2_RS09340 and L103DPR2_RS07345 and L103DPR2_RS10720 and L103DPR2_RS08955 | -
Octanoyl-CoA:acetyl-CoA C-acyltransferase | Acetyl-CoA + Octanoyl-CoA <=> CoA + 3-Oxodecanoyl-CoA | cytosol | 2.3.1.16 | L103DPR2_RS07845 and L103DPR2_RS00155 and L103DPR2_RS08950 and L103DPR2_RS11430 | -
(S)-Hydroxyoctanoyl-CoA hydro-lyase | (S)-Hydroxyoctanoyl-CoA <=> H2O + (2E)-Octenoyl-CoA | cytosol | 4.2.1.17, 4.2.1.74 | L103DPR2_RS02895 and L103DPR2_RS02265 and L103DPR2_RS12870 and L103DPR2_RS08955 and L103DPR2_RS08785 and L103DPR2_RS03210 and L103DPR2_RS12875 and L103DPR2_RS09345 and L103DPR2_RS12220 and L103DPR2_RS00540 and L103DPR2_RS04300 and L103DPR2_RS07360 | -
Decanoyl-CoA:acetyl-CoA C-acyltransferase | Acetyl-CoA + Decanoyl-CoA <=> CoA + 3-Oxododecanoyl-CoA | cytosol | 2.3.1.16 | L103DPR2_RS11430 and L103DPR2_RS00155 and L103DPR2_RS08950 and L103DPR2_RS07845 | -
(S)-3-Hydroxydodecanoyl-CoA:NAD+ oxidoreductase | NAD + (S)-3-Hydroxydodecanoyl-CoA <=> NADH + H+ + 3-Oxododecanoyl-CoA | cytosol | 1.1.1.211, 1.1.1.35 | L103DPR2_RS09340 and L103DPR2_RS07345 and L103DPR2_RS10720 and L103DPR2_RS08955 | -
(S)-Hydroxyhexanoyl-CoA:NAD+ oxidoreductase | NAD + (S)-Hydroxyhexanoyl-CoA <=> NADH + H+ + 3-Oxohexanoyl-CoA | cytosol | 1.1.1.211, 1.1.1.35 | L103DPR2_RS09340 and L103DPR2_RS07345 and L103DPR2_RS10720 and L103DPR2_RS08955 | -
butanoyl-CoA:acetyl-CoA C-butanoyltransferase | Acetyl-CoA + Butyryl-CoA <=> CoA + 3-Oxohexanoyl-CoA | cytosol | 2.3.1.16, 2.3.1.9 | (L103DPR2_RS11430 and L103DPR2_RS00155 and L103DPR2_RS08950 and L103DPR2_RS07845) or (L103DPR2_RS12660 and L103DPR2_RS07350 and L103DPR2_RS08950 and L103DPR2_RS11430 and L103DPR2_RS07845) | -
(S)-3-Hydroxytetradecanoyl-CoA hydro-lyase | (S)-3-Hydroxytetradecanoyl-CoA <=> H2O + (2E)-Tetradecenoyl-CoA | cytosol | 4.2.1.17, 4.2.1.74 | L103DPR2_RS02895 and L103DPR2_RS12870 and L103DPR2_RS02265 and L103DPR2_RS08955 and L103DPR2_RS08785 and L103DPR2_RS12875 and L103DPR2_RS09345 and L103DPR2_RS03210 and L103DPR2_RS12220 and L103DPR2_RS00540 and L103DPR2_RS04300 and L103DPR2_RS07360 | -

Subsystem: Fatty acid elongation